A KEGG organism pathway
Organism: Streptomyces rubrolavendulae (Prokaryotes > Bacteria > Actinomycetota > Streptomyces)
Derived from the reference map by orthology, which does not show that the pathway is active here.

Genes:
- pdg (A4G23_03018): Ultraviolet N-glycosylase/AP lyase [K10773; EC 3.2.2.-, 4.2.99.18]
- ung_1 (A4G23_00413): Uracil-DNA glycosylase [K03648; EC 3.2.2.27]
- ung_2 (A4G23_00606): Uracil-DNA glycosylase [K03648; EC 3.2.2.27]
- mutY (A4G23_03140): A/G-specific adenine glycosylase [K03575; EC 3.2.2.31]
- A4G23_01021: 3-methyladenine DNA glycosylase [K03652; EC 3.2.2.21]
- fpg1 (A4G23_04136): Formamidopyrimidine-DNA glycosylase 1 [K10563; EC 3.2.2.23, 4.2.99.18]
- fpg2 (A4G23_05211): putative formamidopyrimidine-DNA glycosylase-like protein [K10563; EC 3.2.2.23, 4.2.99.18]
- nei (A4G23_04275): Endonuclease 8 [K05522; EC 3.2.2.-, 4.2.99.18]
- nei1 (A4G23_01706): Endonuclease 8 1 [K05522; EC 3.2.2.-, 4.2.99.18]
- alkA (A4G23_04903): DNA-3-methyladenine glycosylase 2 [K13529; EC 3.2.2.21]
- tag (A4G23_03756): DNA-3-methyladenine glycosylase 1 [K01246; EC 3.2.2.20]
- mug (A4G23_00567): G/U mismatch-specific DNA glycosylase [K03649; EC 3.2.2.28]
- bag_1 (A4G23_00195): IgA FC receptor precursor [K21929; EC 3.2.2.27]
- exoA (A4G23_02202): Exodeoxyribonuclease [K01142; EC 3.1.11.2]
- xthA (A4G23_04873): Exodeoxyribonuclease III [K01142; EC 3.1.11.2]
- nfo (A4G23_01301): putative endonuclease 4 [K01151; EC 3.1.21.2]
- polA_1 (A4G23_01194): DNA polymerase I [K02335; EC 2.7.7.7]
- ligA (A4G23_04061): DNA ligase [K01972; EC 6.5.1.2]

The pathway described above: Base excision repair - Streptomyces rubrolavendulae
KEGG pathway srn03410
Class: Genetic Information Processing > Replication and repair
